Transport in Brachyspira alvinipulli ATCC 51933
Subsystem of EMBL GEMs Brachyspira alvinipulli ATCC 51933, a genome-scale metabolic model of Brachyspira alvinipulli ATCC 51933. It holds 53 reactions and 56 genes.
The model file names no subsystems; reactions are grouped by the subsystem or pathway that their identifiers have in BiGG, VMH, KEGG or MetaCyc, so a group may be only a fragment of its pathway.

reaction | equation | compartment | EC | gene rule | PMID
2PGLYCt6: 2 Phosphoglycolate transport inout via proton symport | H+ [extracellular space] + 2-Phosphoglycolate [extracellular space] <=> 2-Phosphoglycolate [cytosol] + H+ [cytosol] | several | - | - | -
5MTRt2: 5 Methylthio D ribose transport inout via proton symport | 5-Methylthio-D-ribose [extracellular space] + H+ [extracellular space] <=> 5-Methylthio-D-ribose [cytosol] + H+ [cytosol] | several | - | - | -
ABTt_1: L arabinitol transport via passive diffusion | L Arabinitol [extracellular space] <=> L Arabinitol [cytosol] | several | - | - | -
ABZtex: 4 aminobenzoate extracellular to cytosol | 4-Aminobenzoate [extracellular space] <=> 4-Aminobenzoate [cytosol] | several | - | - | -
ACGApts: N-Acetyl-D-glucosamine transport via PEP:Pyr PTS | Phosphoenolpyruvate [cytosol] + N-Acetyl-D-glucosamine [extracellular space] => N-Acetyl-D-glucosamine 6-phosphate [cytosol] + Pyruvate [cytosol] | several | - | WP_051436786.1 | -
AGMPTRCtpp: Agmatine/putrescine antiporter (periplasm) | Putrescine [cytosol] + Agmatine [periplasm] <=> Agmatine [cytosol] + Putrescine [periplasm] | several | - | - | -
ASNt2r: L asparagine reversible transport via proton symport | L-Asparagine [extracellular space] + H+ [extracellular space] <=> L-Asparagine [cytosol] + H+ [cytosol] | several | - | - | -
ASPt2r: L aspartate reversible transport via proton symport | L-Aspartate [extracellular space] + H+ [extracellular space] <=> L-Aspartate [cytosol] + H+ [cytosol] | several | - | WP_028330994.1 | -
CA2abc1: Calcium efflux  via ABC system | ATP [cytosol] + Calcium [cytosol] + H2O [cytosol] => ADP [cytosol] + H+ [cytosol] + Phosphate [cytosol] + Calcium [extracellular space] | several | 3.6.3, 3.6.3.8 | WP_028328518.1 | -
CD2abc1: Cadmium transport out via ABC system | ATP [cytosol] + Cadmium [cytosol] + H2O [cytosol] => ADP [cytosol] + H+ [cytosol] + Phosphate [cytosol] + Cadmium [extracellular space] | several | 3.6.3.46 | WP_028329898.1 | -
CEL6abc: Oligo-cellulose (6) transport via ABC system | ATP [cytosol] + H2O [cytosol] + Cellulose (n=6 repeating units) [extracellular space] => ADP [cytosol] + H+ [cytosol] + Phosphate [cytosol] + Cellulose (n=6 repeating units) [cytosol] | several | - | - | -
CITt12: Citrate transport in via Ni complex | Citrate [extracellular space] + H+ [extracellular space] + Nickel [extracellular space] => Citrate [cytosol] + H+ [cytosol] + Nickel [cytosol] | several | - | - | -
CRO4t3: Chromate transport out via proton antiport | H+ [extracellular space] + Chromate [cytosol] => H+ [cytosol] + Chromate [extracellular space] | several | - | WP_028329038.1 | -
Cut1: Copper export via ATPase | ATP [cytosol] + Cu2+ [cytosol] + H2O [cytosol] => ADP [cytosol] + H+ [cytosol] + Phosphate [cytosol] + Cu2+ [extracellular space] | several | 3.6.3.4 | WP_051436785.1 | -
DALAt2r: D-alanine transport via proton symport | D-Alanine [extracellular space] + H+ [extracellular space] <=> D-Alanine [cytosol] + H+ [cytosol] | several | - | WP_028328596.1 or WP_028328751.1 or WP_028329578.1 or WP_028330165.1 | -
DIPEPabc15: Dipeptide transport via ABC system  cgly | ATP [cytosol] + H2O [cytosol] + Cys-Gly [extracellular space] => ADP [cytosol] + Cys-Gly [cytosol] + H+ [cytosol] + Phosphate [cytosol] | several | - | WP_028328539.1 and WP_028328540.1 and WP_028328958.1 and WP_028330523.1 | -
DSERt2: D-serine transport via proton symport | H+ [extracellular space] + D-Serine [extracellular space] <=> H+ [cytosol] + D-Serine [cytosol] | several | - | WP_028329578.1 | -
FE2abc: Iron (II) transport via ABC system | ATP [cytosol] + H2O [cytosol] + Fe2+ [extracellular space] => ADP [cytosol] + Fe2+ [cytosol] + H+ [cytosol] + Phosphate [cytosol] | several | - | WP_028329217.1 or WP_028329575.1 | -
FOLt: Folate transport via proton simport | H+ [extracellular space] + Folate [extracellular space] <=> H+ [cytosol] + Folate [cytosol] | several | - | - | -
FRUpts: D-fructose transport via PEP:Pyr PTS | Phosphoenolpyruvate [cytosol] + D-Fructose [extracellular space] => D-Fructose 1-phosphate [cytosol] + Pyruvate [cytosol] | several | - | WP_028329369.1 | -
FUMt2r: Fumarate reversible transport via symport | Fumarate [extracellular space] + H+ [extracellular space] <=> Fumarate [cytosol] + H+ [cytosol] | several | - | WP_028329418.1 | -
GALabc: D-galactose transport via ABC system | ATP [cytosol] + H2O [cytosol] + D-Galactose [extracellular space] => ADP [cytosol] + D-Galactose [cytosol] + H+ [cytosol] + Phosphate [cytosol] | several | 3.6.3.17 | WP_028330820.1 and WP_028330821.1 and WP_028330822.1 | -
GALTpts: Galactitol transport via PEP:Pyr PTS | Phosphoenolpyruvate [cytosol] + Galactitol [extracellular space] => Galactitol 1-phosphate [cytosol] + Pyruvate [cytosol] | several | - | - | -
GLUabc: L-glutamate transport via ABC system | ATP [cytosol] + H2O [cytosol] + L-Glutamate [extracellular space] => ADP [cytosol] + L-Glutamate [cytosol] + H+ [cytosol] + Phosphate [cytosol] | several | 3.6.3.21 | WP_028329235.1 and WP_028330016.1 | -
GLUt2r: L glutamate transport via proton symport  reversible | L-Glutamate [extracellular space] + H+ [extracellular space] <=> L-Glutamate [cytosol] + H+ [cytosol] | several | - | WP_028329418.1 or WP_028330994.1 | -
GLUCAN2abc: Glucan transport via ATP transporter | ATP [cytosol] + H2O [cytosol] + Beta-1,3/1,4-glucan (Barley, n=6, Glc beta1->3,4 Glc) [extracellular space] => ADP [cytosol] + H+ [cytosol] + Phosphate [cytosol] + Beta-1,3/1,4-glucan (Barley, n=6, Glc beta1->3,4 Glc) [cytosol] | several | - | - | -
GLUCANabc: Glucan transport via ATP transporter | ATP [cytosol] + H2O [cytosol] + Beta-1,3/1,4-glucan (Barley, n=4, Glc beta1->3,4 Glc) [extracellular space] => ADP [cytosol] + H+ [cytosol] + Phosphate [cytosol] + Beta-1,3/1,4-glucan (Barley, n=4, Glc beta1->3,4 Glc) [cytosol] | several | - | - | -
GLUt4: Na+/glutamate symport | L-Glutamate [extracellular space] + Sodium [extracellular space] => L-Glutamate [cytosol] + Sodium [cytosol] | several | - | WP_028328707.1 or WP_028330994.1 | -
GLYBt2r: Glycine betaine transport via proton symport, reversible | Glycine betaine [extracellular space] + H+ [extracellular space] <=> Glycine betaine [cytosol] + H+ [cytosol] | several | - | WP_038375060.1 | -
GLYCt1: Glycerol transport via uniport (facilitated diffusion) | Glycerol [extracellular space] => Glycerol [cytosol] | several | - | WP_028328768.1 | -
ILEt2r: L isoleucine reversible transport via proton symport | H+ [extracellular space] + L-Isoleucine [extracellular space] <=> H+ [cytosol] + L-Isoleucine [cytosol] | several | - | WP_028330558.1 and WP_028330559.1 | -
LEUt2r: L leucine reversible transport via proton symport | H+ [extracellular space] + L-Leucine [extracellular space] <=> H+ [cytosol] + L-Leucine [cytosol] | several | - | WP_028330558.1 and WP_028330559.1 | -
LMN2abc: Laminoribiose transport via ABC-transporter | ATP [cytosol] + H2O [cytosol] + Laminaribiose [extracellular space] => ADP [cytosol] + H+ [cytosol] + Phosphate [cytosol] + Laminaribiose [cytosol] | several | - | - | -
MALt10: Malate HNa lactate antiporter | L-Lactate [cytosol] + Sodium [cytosol] + 2 H+ [extracellular space] + L-Malate [extracellular space] => 2 H+ [cytosol] + L-Malate [cytosol] + L-Lactate [extracellular space] + Sodium [extracellular space] | several | - | WP_028330762.1 | -
MALt2r: L malate reversible transport via proton symport | H+ [extracellular space] + L-Malate [extracellular space] <=> H+ [cytosol] + L-Malate [cytosol] | several | - | WP_028329418.1 | -
METabc: L-methionine transport via ABC system | ATP [cytosol] + H2O [cytosol] + L-Methionine [extracellular space] => ADP [cytosol] + H+ [cytosol] + L-Methionine [cytosol] + Phosphate [cytosol] | several | - | (WP_028331052.1 and WP_028331057.1 and WP_028331058.1) or (WP_028331057.1 and WP_028331058.1 and WP_028331117.1) | -
METSabc: L methionine S oxide transport via ABC system | ATP [cytosol] + H2O [cytosol] + L Methionine S oxide [extracellular space] => ADP [cytosol] + H+ [cytosol] + Phosphate [cytosol] + L Methionine S oxide [cytosol] | several | - | WP_028331057.1 and WP_028331058.1 and WP_028331117.1 | -
MGt5: Magnesium transport in/out via permease (no H+) | Magnesium [extracellular space] => Magnesium [cytosol] | several | - | WP_028331143.1 | -
MSO3abc: Methanesulfonate transport via ABC system | ATP [cytosol] + H2O [cytosol] + Methanesulfonate [extracellular space] => ADP [cytosol] + H+ [cytosol] + Methanesulfonate [cytosol] + Phosphate [cytosol] | several | - | WP_028329266.1 and WP_028329267.1 and WP_028330957.1 | -
NO2t2r: Nitrite transport in via proton symport, reversible | H+ [extracellular space] + Nitrite [extracellular space] <=> H+ [cytosol] + Nitrite [cytosol] | several | - | WP_028329972.1 | -
OAO5t3pp: O-antigen unit (O5) translocase | H+ [periplasm] + Undecaprenyl diphosphate galactose-rhamnose-mannose-abequose-acetyl [cytosol] => H+ [cytosol] + Undecaprenyl diphosphate galactose-rhamnose-mannose-abequose-acetyl [periplasm] | several | - | - | -
OAO5t3ex: O-antigen unit (O5) translocase | Undecaprenyl diphosphate galactose-rhamnose-mannose-abequose-acetyl [periplasm] => Undecaprenyl diphosphate galactose-rhamnose-mannose-abequose-acetyl [extracellular space] | several | - | - | -
PIabc: Phosphate transport via ABC system | ATP [cytosol] + H2O [cytosol] + Phosphate [extracellular space] => ADP [cytosol] + H+ [cytosol] + 2 Phosphate [cytosol] | several | 3.6.3.27 | WP_028330612.1 or (WP_028328786.1 and WP_028329001.1 and WP_028330612.1 and WP_051436855.1) | -
PIt7: Phosphate transport in/out via three Na+ symporter | 3 Sodium [extracellular space] + Phosphate [extracellular space] => 3 Sodium [cytosol] + Phosphate [cytosol] | several | - | WP_028328579.1 | -
PSER_Dt6: D O Phosphoserine transport inout via proton symport | H+ [extracellular space] + D-O-Phosphoserine [extracellular space] <=> H+ [cytosol] + D-O-Phosphoserine [cytosol] | several | - | - | -
RIBabc: D-ribose transport via ABC system | ATP [cytosol] + H2O [cytosol] + D-Ribose [extracellular space] => ADP [cytosol] + H+ [cytosol] + Phosphate [cytosol] + D-Ribose [cytosol] | several | 3.6.3.17 | (WP_028329112.1 and WP_028329113.1 and WP_084548613.1) or (WP_028329775.1 and WP_028329776.1 and WP_028329778.1 and WP_038375142.1) | -
RNF: Ferredoxin:NAD oxidoreductase ( 2 protons traslocation) | 3 H+ [cytosol] + NAD+ [cytosol] + Ferredoxin (reduced form 4:2) [cytosol] => NADH [cytosol] + 2 H+ [extracellular space] + Ferredoxin (oxidized form 4:2) [cytosol] | several | - | WP_028329489.1 and WP_028329490.1 and WP_028329491.1 and WP_028330289.1 and WP_028330290.1 and WP_028330291.1 | -
St: Sulfur diffusion | Sulfur [extracellular space] <=> Sulfur [cytosol] | several | - | none (spontaneous) | -
TREpts: Trehalose transport via PEP:Pyr PTS | Phosphoenolpyruvate [cytosol] + Trehalose [extracellular space] => Pyruvate [cytosol] + Alpha,alpha'-Trehalose 6-phosphate [cytosol] | several | 2.7.1.69 | - | -
VALt2r: L valine reversible transport via proton symport | H+ [extracellular space] + L-Valine [extracellular space] <=> H+ [cytosol] + L-Valine [cytosol] | several | - | WP_028330558.1 and WP_028330559.1 | -
XYL3abc: Xylotriose ABC transport | ATP [cytosol] + H2O [cytosol] + Xylotriose [extracellular space] => ADP [cytosol] + H+ [cytosol] + Phosphate [cytosol] + Xylotriose [cytosol] | several | - | - | -
XYLANabc: Oligo-xylan ABC transport | ATP [cytosol] + H2O [cytosol] + Xylan (4 backbone units, 1 glcur side chain) [extracellular space] => ADP [cytosol] + H+ [cytosol] + Phosphate [cytosol] + Xylan (4 backbone units, 1 glcur side chain) [cytosol] | several | - | - | -
XYLBabc: Xylobiose ABC transport | ATP [cytosol] + H2O [cytosol] + Xylobiose [extracellular space] => ADP [cytosol] + H+ [cytosol] + Phosphate [cytosol] + Xylobiose [cytosol] | several | - | - | -

Genes: WP_051436786.1, WP_028330994.1, WP_028328518.1, WP_028329898.1, WP_028329038.1, WP_051436785.1, WP_028328596.1, WP_028328751.1, WP_028329578.1, WP_028330165.1, WP_028328539.1, WP_028328540.1, WP_028328958.1, WP_028330523.1, WP_028329217.1, WP_028329575.1, WP_028329369.1, WP_028329418.1, WP_028330820.1, WP_028330821.1, WP_028330822.1, WP_028329235.1, WP_028330016.1, WP_028328707.1, WP_038375060.1, WP_028328768.1, WP_028330558.1, WP_028330559.1, WP_028330762.1, WP_028331052.1, WP_028331057.1, WP_028331058.1, WP_028331117.1, WP_028331143.1, WP_028329266.1, WP_028329267.1, WP_028330957.1, WP_028329972.1, WP_028330612.1, WP_028328786.1, WP_028329001.1, WP_051436855.1, WP_028328579.1, WP_028329112.1, WP_028329113.1, WP_084548613.1, WP_028329775.1, WP_028329776.1, WP_028329778.1, WP_038375142.1, WP_028329489.1, WP_028329490.1, WP_028329491.1, WP_028330289.1, WP_028330290.1, WP_028330291.1